One subsystem of Chlorella Ohadii GEM (fayazsoleymani/c_ohadii_GEM), a genome-scale metabolic model of Chlorella ohadii: 3 reactions and 5 genes.

- 3-methylcrotonyl-CoA + ATP + hydrogencarbonate -> ADP + H+ + 3-methylglutaconyl-CoA + phosphate in the mitochondrion. 3-methylcrotonyl-CoA carboxylase (EC 6.4.1.4), encoded by KAI7836482.1 and KAI7837604.1. KEGG R04138.
- (S)-3-hydroxy-3-methylglutaryl-CoA -> acetoacetate + acetyl-CoA in the endoplasmicReticulum. hydroxymethylglutaryl-CoA lyase (EC 4.1.3.4), encoded by KAI7844544.1. KEGG R01360.
- L-glutamate + 4-methyl-2-oxopentanoate -> L-leucine + 2-oxoglutarate in the mitochondrion. L-leucine:2-oxoglutarate aminotransferase;leucine aminotransferase;leucine transaminase_mitochondrion (EC 2.6.1.6, 2.6.1.42), encoded by KAI7837354.1 or KAI7843526.1. KEGG R01090.

Subsystem: L-leucine degradation I